Clusters of the STRING functional association network
Organism: Capsicum annuum
Each line gives the genes, then the name.

T459_24898, T459_31672, T459_26902, T459_19671, T459_15978, T459_15971, T459_18362, T459_18536, T459_12533, T459_01591, T459_04047 -> Mixed, incl. PDDEXK-like family of unknown function, and Histidine Phosphotransfer domain
T459_24898, T459_26902, T459_19671, T459_15978, T459_01591, T459_04047 -> Mixed, incl. Phospholipase A1 PLIP1/2/3, chloroplastic, and Protein of unknown function (DUF789)
T459_28663, T459_04997, T459_32506, T459_29079, T459_14514, T459_02737 -> Mixed, incl. mRNA splicing factor Cwf21 domain, and Tudor domain
T459_27902, T459_30957, T459_21475, T459_13223, T459_26721 -> Other types of O-glycan biosynthesis
ABR1, T459_21945, T459_31721, T459_25816, T459_29177, T459_27480, T459_27844, T459_13838, T459_10336, T459_06575, T459_10455, T459_06674, T459_08426, T459_12450, T459_27259, T459_11079, T459_14436, T459_17770, T459_17724, T459_14639, T459_32803, T459_29988, T459_26911, T459_21250, T459_20141, T459_17688, T459_07929, T459_08101, T459_10199, T459_04757, T459_05475, T459_06337, T459_06997, T459_00224, T459_00160, T459_03932 -> Mixed, incl. Zinc finger, Dof-type, and Basic leucine zipper 8/43
T459_21945, T459_31721, T459_25816, T459_29177, T459_27480, T459_27844, T459_10336, T459_06575, T459_10455, T459_06674, T459_08426, T459_27259, T459_11079, T459_14436, T459_17770, T459_14639, T459_32803, T459_26911, T459_21250, T459_20141, T459_17688, T459_07929, T459_08101, T459_04757, T459_05475, T459_06337, T459_06997, T459_00160, T459_03932 -> Mixed, incl. Zinc finger, Dof-type, and Basic leucine zipper 8/43
T459_31721, T459_27844, T459_10336, T459_06674, T459_08426, T459_27259, T459_11079, T459_14436, T459_17770, T459_32803, T459_26911, T459_21250, T459_20141, T459_07929, T459_08101, T459_04757, T459_05475, T459_06337, T459_06997, T459_00160 -> Mixed, incl. Zinc finger, Dof-type, and Meprin and TRAF homology
T459_31721, T459_27844, T459_10336, T459_06674, T459_17770, T459_32803, T459_26911, T459_20141, T459_08101, T459_04757, T459_05475, T459_06997 -> Mixed, incl. Zinc finger, Dof-type, and Basic leucine zipper 8/43
T459_27844, T459_06674, T459_26911, T459_05475, T459_06997 -> Basic leucine zipper 8/43, and Dof domain, zinc finger
T459_08426, T459_11079, T459_14436, T459_21250, T459_07929 -> Nodulation, and Meprin and TRAF homology
T459_25816, T459_27480, T459_06575, T459_10455, T459_17688, T459_03932 -> Mixed, incl. Protein of unknown function DUF2045, and Dof domain, zinc finger
ABR1, T459_13838, T459_12450, T459_17724, T459_29988, T459_10199, T459_00224 -> Mixed, incl. Maintenance of dormancy, and Ethylene-responsive transcription factor
T459_23964, T459_34981, T459_17449, T459_14917, T459_05055, T459_03310 -> Mixed, incl. PLATZ transcription factor, and Sey1/RHD3-like, three-helix bundle domain
T459_21974, T459_28347, T459_10571, T459_30697, T459_18145, T459_18410, T459_03367 -> Mixed, incl. Phospholipase A1 PLIP1/2/3, chloroplastic, and U-box domain
T459_12270, PDREB, T459_05485, T459_35489, T459_25325 -> Negative regulation of seed germination, and Leucine-rich repeat, cysteine-containing subtype
T459_26510, T459_26581, T459_15558, T459_16390, T459_29462, T459_13692 -> Mixed, incl. Thioredoxin-like 3-1/3-2, and UDP-xylose transmembrane transport
T459_02570, T459_34597, T459_33066, T459_33687, T459_06556, T459_17742, T459_34473, T459_31702, T459_19296, T459_16338, T459_18019, T459_14182, T459_14306 -> Mostly uncharacterized, incl. PRP38 family, and SERRATE/Ars2, N-terminal
T459_21200, T459_32110, T459_12842, T459_30844, T459_18366, T459_06122, T459_09395, T459_09386, T459_09390, T459_14456, T459_18550, T459_35399, T459_34548, T459_33514, T459_28056, T459_21717, T459_18277, T459_14284, T459_14334, T459_11836, T459_13070, T459_08303, T459_00270, T459_03899 -> Mixed, incl. Protein import into chloroplast stroma, and Plastid intermembrane space
T459_32110, T459_12842, T459_30844, T459_18366, T459_06122, T459_09386, T459_09390, T459_18550, T459_35399, T459_34548, T459_33514, T459_28056, T459_21717, T459_18277, T459_14284, T459_11836, T459_13070, T459_08303, T459_03899 -> Mixed, incl. Protein import into chloroplast stroma, and Plastid intermembrane space
T459_32110, T459_12842, T459_30844, T459_18366, T459_35399, T459_34548, T459_33514, T459_21717, T459_18277, T459_11836, T459_13070, T459_08303 -> Protein import into chloroplast stroma, and Plastid intermembrane space
T459_34548, T459_33514, T459_21717, T459_11836, T459_13070 -> Plastid intermembrane space, and Protein of unknown function DUF3611
T459_12842, T459_30844, T459_18366, T459_18277, T459_08303 -> Mixed, incl. Protein TIC56, and Nucleoid organization
T459_02570, T459_34597, T459_33066, T459_33687, T459_06556 -> Mixed, incl. PRP38 family, and Protein crowded nuclei
T459_21200, T459_09395, T459_14456, T459_14334, T459_00270 -> Xyloglucan:xyloglucosyl transferase activity, and KR domain
T459_03556, T459_28158, T459_10340, T459_30179, T459_06745, T459_04648, T459_06904, T459_08532, T459_02210, T459_14251, T459_17524, T459_34238, T459_31783, T459_29548, T459_29635, T459_30122, T459_30193, T459_30659, T459_31232, T459_27027, T459_27251, T459_28232, T459_25664, T459_25850, T459_23691, T459_21177, T459_21249, T459_21898, T459_18741, T459_19014, T459_19015, T459_19096, T459_19408, T459_19509, T459_21031, T459_16463, T459_18386, T459_14287, T459_11245, T459_13136, T459_09697, T459_10189, T459_10431, T459_04240, T459_04556, T459_06385, T459_06409, T459_06571, T459_00068, T459_00032, T459_01358, T459_02179, T459_02177, T459_02947, T459_03580 -> Mostly uncharacterized, incl. Reversibly glycosylated polypeptide family, and Triphosphatase activity
T459_03556, T459_28158, T459_10340, T459_30179, T459_06745, T459_04648, T459_06904, T459_08532, T459_02210, T459_14251, T459_17524, T459_34238, T459_31783, T459_29548, T459_29635, T459_30122, T459_30193, T459_30659, T459_27251, T459_28232, T459_25664, T459_25850, T459_23691, T459_21177, T459_21249, T459_21898, T459_18741, T459_19014, T459_19015, T459_19096, T459_19408, T459_19509, T459_21031, T459_16463, T459_18386, T459_14287, T459_13136, T459_09697, T459_10431, T459_04240, T459_04556, T459_06385, T459_06409, T459_00068, T459_00032, T459_01358, T459_02179, T459_02177, T459_02947, T459_03580 -> Mostly uncharacterized, incl. Reversibly glycosylated polypeptide family, and Triphosphatase activity
T459_03556, T459_28158, T459_10340, T459_30179, T459_06745, T459_04648, T459_06904, T459_08532, T459_02210, T459_14251, T459_17524, T459_31783, T459_29635, T459_30122, T459_30193, T459_30659, T459_27251, T459_28232, T459_25664, T459_25850, T459_23691, T459_21177, T459_21249, T459_21898, T459_18741, T459_19014, T459_19015, T459_19096, T459_19408, T459_19509, T459_16463, T459_18386, T459_14287, T459_09697, T459_10431, T459_04240, T459_04556, T459_06385, T459_00068, T459_00032, T459_01358, T459_02179, T459_02177, T459_02947, T459_03580 -> Mixed, incl. Reversibly glycosylated polypeptide family, and Triphosphatase activity
T459_28158, T459_10340, T459_30179, T459_06745, T459_04648, T459_06904, T459_17524, T459_31783, T459_29635, T459_30122, T459_30659, T459_28232, T459_25664, T459_23691, T459_21177, T459_18741, T459_19014, T459_19015, T459_19096, T459_19509, T459_16463, T459_14287, T459_10431, T459_04240, T459_04556, T459_02179, T459_02177, T459_03580 -> Mixed, incl. Reversibly glycosylated polypeptide family, and Triphosphatase activity
T459_28158, T459_10340, T459_30179, T459_06745, T459_04648, T459_06904, T459_31783, T459_29635, T459_25664, T459_23691, T459_19015, T459_04240, T459_04556, T459_02179, T459_02177 -> Mixed, incl. Reversibly glycosylated polypeptide family, and Triphosphatase activity
T459_28158, T459_10340, T459_30179, T459_04648, T459_31783, T459_29635, T459_25664, T459_19015, T459_04240, T459_02177 -> Mixed, incl. Reversibly glycosylated polypeptide family, and These sequences are functionally identified as members of the adenylate cyclase family, which catalyses the conversion of ATP to 3,5-cyclic AMP and pyrophosphate. Six distinct non-homologous classes of AC have been identified. The structure of ...
T459_28158, T459_04648, T459_31783, T459_29635, T459_25664 -> UDP-arabinopyranose mutase activity, and EF hand
T459_30122, T459_28232, T459_21177, T459_19096, T459_14287, T459_03580 -> Mixed, incl. THH1/TOM1/TOM3 domain, and BTB And C-terminal Kelch
T459_03556, T459_08532, T459_30193, T459_27251, T459_25850, T459_21249, T459_21898, T459_19408, T459_18386, T459_09697, T459_06385, T459_00068, T459_01358, T459_02947 -> Mixed, incl. Protein of unknown function (DUF3755), and Acylphosphatase-like domain
T459_03556, T459_08532, T459_27251, T459_21249, T459_06385, T459_02947 -> Mixed, incl. Acylphosphatase-like domain, and Protein of unknown function (DUF3755)
T459_30193, T459_21898, T459_19408, T459_18386, T459_00068 -> Mixed, incl. Protein of unknown function (DUF3755), and Magnesium transporter NIPA
T459_34238, T459_29548, T459_21031, T459_13136, T459_06409 -> POT family, and Peroxidase, active site
T459_31232, T459_27027, T459_11245, T459_10189, T459_06571 -> Mixed, incl. Promoter-specific chromatin binding, and Eukaryotic porin
T459_26578, T459_25483, T459_05150, T459_19913, T459_13116, T459_04425, T459_04424 -> Twinkle-like protein, and Mitochondrial genome maintenance
T459_23655, T459_05999, T459_09005, T459_15480, T459_16045, T459_18631, T459_35357, T459_32832, T459_32679, T459_32237, T459_27275, T459_28453, T459_25595, T459_18799, T459_18794, T459_18798, T459_18753, T459_18757, T459_18797, T459_15159, T459_10959, T459_06143, T459_00694, T459_02854, T459_02951, T459_03775 -> Mixed, incl. Golgi to vacuole transport, and Plastid outer membrane
T459_23655, T459_05999, T459_18631, T459_35357, T459_32832, T459_32679, T459_32237, T459_27275, T459_28453, T459_25595, T459_18753, T459_18757, T459_10959, T459_00694, T459_02854, T459_02951, T459_03775 -> Mixed, incl. Golgi to vacuole transport, and Cytochrome C biogenesis protein transmembrane region
